Lysine degradation II

Organism: Lactuca sativa
Source: Plant Reactome R-LSA-1119365

Inferred computationally, by protein orthology, from the curated rice pathway; names of forms and residue numbers follow that pathway's proteins.

Parent pathway: Amino acid catabolism

Steps, following the curated links (steps without a link are placed after those that make their inputs):

(1) NADPH + L-Lys + alpha-ketoglutarate-----> SACN + H2O + NADP+
2OG [mitochondrial matrix] + L-Lys [mitochondrial matrix] + NADPH [mitochondrial matrix] -> H2O + NADP+ [mitochondrial matrix] + SACN [mitochondrial matrix]
Enzyme or catalyst: gene-LSAT_5X138341 [mitochondrion], saccharopine dehydrogenase (NADP+, L-lysine-forming) activity (EC 1.5.1.8)
Where:
  2OG = 2-oxoglutarate(2-)
  L-Lys = L-lysinium(1+)
  SACN = L-saccharopinate(1-)

(2) Saccharopine ---> 2-aminoadipate-6-semialdehyde
H2O + SACN [plastid] + NAD+ [plastid stroma] -> 2-aminoadipate-6-semialdehyde [plastid] + L-Glu [plastid stroma] + NADH [plastid stroma]
Enzyme or catalyst: Homologues of SDH [plastid], saccharopine dehydrogenase (NAD+, L-glutamate-forming) activity (EC 1.5.1.9)
Where:
  2-aminoadipate-6-semialdehyde = allysine
  L-Glu = L-glutamate(1-)
  Homologues of SDH = any of gene-LSAT_6X26080, gene-LSAT_6X26061

(3) 2-aminoadipate-6-semialdehyde + NAD + H2O ---> alpha-aminoadipate + NADH
H2O + 2-aminoadipate-6-semialdehyde [mitochondrial matrix] + NAD+ [mitochondrial matrix] -> alpha-aminoadipate [mitochondrial matrix] + NADH [mitochondrial matrix]
Enzyme or catalyst: gene-LSAT_5X136600 [mitochondrial matrix], L-aminoadipate-semialdehyde dehydrogenase [NAD(P)+] activity (EC 1.2.1.31)
Where:
  alpha-aminoadipate = 2-aminoadipic acid

(4) 2-ketoadipate + lipoamide ---> S-glutaryldihydroliopamide + CO2
2-OA + LIPAM -> S-glutaryldihydrolipoamide + CO2
Compartment: mitochondrial matrix
Enzyme or catalyst: Homologues of 2-oxoglutarate dehydrogenase E1 component, oxoglutarate dehydrogenase (succinyl-transferring) activity (EC 1.2.4.2)
Where:
  2-OA = 2-oxoadipate(2-)
  LIPAM = lipoamide
  S-glutaryldihydrolipoamide = S(8)-glutaryldihydrolipoamide
  Homologues of 2-oxoglutarate dehydrogenase E1 component = any of gene-LSAT_5X95321, gene-LSAT_8X58500
Next: step 5

(5) S-glutaryldihydrolipoamide + succinyl-CoA ----> Glutaryl-CoA + S-succinyldihydrolipoamide
S-glutaryldihydrolipoamide + SUCC-CoA -> S-succinyldihydrolipoamide + GL-CoA
Compartment: mitochondrial matrix
Enzyme or catalyst: Homologues of 2-oxoglutarate dehydrogenase E2 component, dihydrolipoyllysine-residue succinyltransferase activity (EC 2.3.1.61)
Where:
  SUCC-CoA = succinyl-CoA(5-)
  S-succinyldihydrolipoamide = S(8)-succinyldihydrolipoamide
  GL-CoA = glutaryl-CoA(5-)
  Homologues of 2-oxoglutarate dehydrogenase E2 component = any of gene-LSAT_4X59260, gene-LSAT_9X93360

Members (8): gene-LSAT_4X59260, gene-LSAT_5X136600, gene-LSAT_5X138341, gene-LSAT_5X95321, gene-LSAT_6X26061, gene-LSAT_6X26080, gene-LSAT_8X58500, gene-LSAT_9X93360